Organism: Gluconacetobacter liquefaciens. Proteins placed by automatic annotation (unreviewed entries).

Member: 4-hydroxybenzoate polyprenyltransferase (EC 2.5.1.39). Genes: ubiA (C7453_11043, A0A370G050)
  all-trans-octaprenyl diphosphate + 4-hydroxybenzoate = 4-hydroxy-3-(all-trans-octaprenyl)benzoate + diphosphate [RHEA:27782]
Member: 2-methoxy-6-polyprenyl-1,4-benzoquinol methylase (EC 2.1.1.201); demethylmenaquinone methyltransferase (EC 2.1.1.163). Genes: ubiE (C7453_10925, A0A370G0T6)
  a 2-methoxy-6-(all-trans-polyprenyl)benzene-1,4-diol + S-adenosyl-L-methionine = a 5-methoxy-2-methyl-3-(all-trans-polyprenyl)benzene-1,4-diol + S-adenosyl-L-homocysteine + H(+) [RHEA:28286]
  a 2-demethylmenaquinol + S-adenosyl-L-methionine = a menaquinol + S-adenosyl-L-homocysteine + H(+) [RHEA:42640]
Member: 3-demethylubiquinol 3-O-methyltransferase (EC 2.1.1.64); 2-polyprenyl-6-hydroxyphenol methylase (EC 2.1.1.222). Genes: ubiG (C7453_10962, A0A370G1P0)
  a 3-demethylubiquinol + S-adenosyl-L-methionine = a ubiquinol + S-adenosyl-L-homocysteine + H(+) [RHEA:44380]
  a 3-(all-trans-polyprenyl)benzene-1,2-diol + S-adenosyl-L-methionine = a 2-methoxy-6-(all-trans-polyprenyl)phenol + S-adenosyl-L-homocysteine + H(+) [RHEA:31411]
Other members. Genes: C7453_11290 (A0A370FZZ6), C7453_10785 (A0A370G2G9)

Pathway: ubiquinone biosynthesis (cofactor biosynthesis) in Gluconacetobacter liquefaciens.
